One subsystem of Gut microbiome atlas model msp_0456, a genome-scale metabolic model of unclassified Gemmiger (metagenomic species pangenome msp_0456): 5 reactions.
The model file names no subsystems; reactions are grouped by the subsystem or pathway that their identifiers have in BiGG, VMH, KEGG or MetaCyc, so a group may be only a fragment of its pathway.

- D-arabino-6-Phospho-hex-3-ulose <=> D-fructose-6-phosphate in the cytosol. rxn03644 (EC 5.-.-.-), no gene assigned.
- ATP + D-fructose-6-phosphate => ADP + D-fructose-1,6-bisphosphate in the cytosol. ATP:D-fructose-6-phosphate 1-phosphotransferase (EC 2.7.1.11), no gene assigned.
- D-fructose-1,6-bisphosphate <=> Glycerone-phosphate + Glyceraldehyde3-phosphate in the cytosol. D-Fructose-1,6-bisphosphate D-glyceraldehyde-3-phosphate-lyase (EC 4.1.2.13), no gene assigned.
- H2O + Formylmethanofuran <=> Formate + Methanofuran in the cytosol. rxn07849 (EC 1.2.99.5), no gene assigned.
- NADP + Formate => NADPH + CO2 in the cytosol. Formate:NADP+ oxidoreductase (EC 1.2.1.43), no gene assigned.

Subsystem: Methane metabolism